L-serine biosynthesis in Ruminococcus bromii

Class: Amino-acid biosynthesis. Proteins placed by automatic annotation (unreviewed entries).

Sub-pathway: L-serine from 3-phospho-D-glycerate
Step 2 of 3: phosphoserine transaminase (EC 2.6.1.52). Genes: serC (RBATCC27255_00043, A0A2N0V0I8)
  O-phospho-L-serine + 2-oxoglutarate = 3-phosphooxypyruvate + L-glutamate [RHEA:14329]
  4-(phosphooxy)-L-threonine + 2-oxoglutarate = (R)-3-hydroxy-2-oxo-4-phosphooxybutanoate + L-glutamate [RHEA:16573]
